phospholipid remodeling (phosphatidylcholine, yeast)

Organism: Miscanthus sinensis
Source: MsinensisCyc enzyme list, placed on PMN pathways by enzyme name (computationally predicted pathway/genome database)

Identifier: PWY-7416
Pathway class: Phosphatidylcholine Biosynthesis
Linked pathways: 1,2-dipalmitoyl-phosphatidylcholine -> phosphatidylcholine biosynthesis V
Evidence in the reference record: experimental
References: PMID 22345606, 14321173, 31173, 14413818, 17726007, 16339082, 22090344, 19608739, 7871882, 16135509, 16267052, 20332534, 9930410, 15588229

Summary (from the reference record of this pathway):
The homeostasis of glycerophospholipids constitutes an indispensable element for buildup, maintenance and component dynamics of cell membranes in all organisms. The many different phospholipid molecular species found in yeast basically vary in their composition of fatty acids esterified to the sn-1 and sn-2 position of a phosphorylated glycerol and a head group which can either be a choline, ethanolamine, L-serine, myo-inositol or the one phospholipid without a head group, i.e. phosphatidate (for example 1-18:1-2-18:1-phosphatidylethanolamine) [PMID 14321173, 22345606]. After the de novo synthesis of phospholipids in the Kennedy pathway (see diacylglycerol and triacylglycerol biosynthesis, phosphatidylcholine biosynthesis I) glycerophospholipids can be degraded (see triacylglycerol degradation, phospholipids degradation) and remodeled (this pathway; see also phospholipid remodeling (phosphatidylethanolamine) and phospholipid remodeling (phosphatidate)). The latter has been proposed by William E.M. Lands [PMID 14413818] who describes in the eponymous 'Lands cycle' a de-acylation-re-acylation process of phospholipids typically characterized by saturated acyl chains at the sn-1 and unsaturated acyl chains at the sn-2 position [PMID 7871882].

This remodeling process starts with the de-acylation at the sn-2 position of phospholipids catalyzed by phospholipases (e.g. phospholipase A2) generating the corresponding lyso-phospholipids. The resulting lyso-phospholipids represent the substrates for acyl-CoA dependent lyso-phospholipid acyltransferases or phospholipid transacylases which can re-acylate the sn-2 position. Generally, the Lands cycle constitutes an exchange of fatty acids at the sn-2 position which is an substantial factor in the maintenance of the homeostasis of phospholipids [PMID 17010666]. This de- and re-acylation process translates into many physiological functions, for example increasing membrane fluidity through a higher percentage of unsaturated acyl chains, re-esterification of exogenous lyso-phospholipids [PMID 17726007], buffering excess toxic fatty acids [PMID 22090344, 19608739] and maintenance of the intrinsic membrane curvature necessary to preserve membrane integrity [PMID 16339082, 31173].

In the phosphatidylcholine remodeling pathway the de-acylation of 1,2-dipalmitoyl-phosphatidylcholine is catalyzed by the phospholipase A2 activity of the triacylglycerol lipase TGL4p [PMID 16135509, 16267052, 20332534] whereas the re-acylation of 1-16:0-2-lysophosphatidylcholine is carried out by the acyl-CoA dependent lyso-phosphatidylcholine acyltransferase (TAZ1p) [PMID 9930410, 15588229]. Phosphatidylcholine (PC) is a very dominant phospholipid species in membranes of most eukaryotic organisms [PMID 17010666] and as such its homeostasis must be under a very tight control to ensure the proper functioning of cell membranes [PMID 16339082].

Steps:
1. 1,2-dipalmitoyl-phosphatidylcholine + H2O => 1-16:0-2-lysophosphatidylcholine + palmitate + H+ (EC 3.1.1.4; RXN-15065)
   no enzyme is linked to this step in the database
   follows step 2
2. 1-16:0-2-lysophosphatidylcholine + palmitoyl-CoA <=> 1,2-dipalmitoyl-phosphatidylcholine + coenzyme A (EC 2.3.1.23; RXN-15066)
   no enzyme is linked to this step in the database
   follows step 3
3. a phosphatidylcholine + a 1,2-diacyl-sn-glycerol => a triacyl-sn-glycerol + a 2-lysophosphatidylcholine (EC 2.3.1.158; RXN-1641)
   enzyme: Phospholipid:diacylglycerol acyltransferase, encoded by Misin04G202100, Misin03G183500, MisinT139400, Misin07G539900

Genes (4): Misin04G202100, Misin03G183500, MisinT139400, Misin07G539900
